A KEGG organism pathway
Organism: Streptomyces actuosus (Prokaryotes > Bacteria > Actinomycetota > Streptomyces)
Projected from a reference pathway through KEGG orthologs, so not all of it need apply to this organism.
Only part of this genome's gene assignments is listed here.

Reaction sequence 1 (genes listed for only part of it):
Step 1: Pyruvate => (R)-2-Methylmalate. Reaction R07399.
Step 2: (R)-2-Methylmalate <=> 2-Methylmaleate. (R)-2-Methylmalate <=> 2-Methylmaleate + H2O (R03896, EC 4.2.1.35). Catalysed by 3-isopropylmalate/(R)-2-methylmalate dehydratase large subunit: leuC (DMT42_21025), leuC (DMT42_27745); 3-isopropylmalate/(R)-2-methylmalate dehydratase small subunit: leuD (DMT42_21020), leuD (DMT42_27750).
Step 3: 2-Methylmaleate <=> D-erythro-3-Methylmalate. 2-Methylmaleate + H2O <=> D-erythro-3-Methylmalate (R03898, EC 4.2.1.35). Catalysed by 3-isopropylmalate/(R)-2-methylmalate dehydratase large subunit: leuC; 3-isopropylmalate/(R)-2-methylmalate dehydratase small subunit: leuD.
Step 4: D-erythro-3-Methylmalate <=> 2-Oxobutanoate. 2-Oxobutanoate + CO2 + NADH + H+ <=> D-erythro-3-Methylmalate + NAD+ (R00994, EC 1.1.1.85). Catalysed by 3-isopropylmalate dehydrogenase: DMT42_27550.

Further reactions:
- Pyruvate => Parapyruvate. Parapyruvate <=> 2 Pyruvate (R00008, EC 4.1.3.17). Catalysed by 4-hydroxy-4-methyl-2-oxoglutarate aldolase: DMT42_32980.
- Pyruvate => (S)-2-Acetolactate. (S)-2-Acetolactate + CO2 <=> 2 Pyruvate (R00226, EC 2.2.1.6). Catalysed by acetolactate synthase I/II/III large subunit: DMT42_14555, DMT42_27455; acetolactate synthase I/III small subunit: DMT42_27460.
- Itaconate <=> Itaconyl-CoA. ATP + Itaconate + CoA <=> ADP + Orthophosphate + Itaconyl-CoA (R02404, EC 6.2.1.5). Catalysed by succinyl-CoA synthetase alpha subunit: DMT42_23875; succinyl-CoA synthetase beta subunit: DMT42_23870.
- Itaconyl-CoA <=> Itaconate. Succinyl-CoA + Itaconate <=> Succinate + Itaconyl-CoA (R02407, EC 2.8.3.-). Catalysed by itaconate CoA-transferase: DMT42_07685.
- (S)-2-Methylmalate <=> (3S)-Citramalyl-CoA. Succinyl-CoA + (S)-2-Methylmalate <=> Succinate + (3S)-Citramalyl-CoA (R03154, EC 2.8.3.22). Catalysed by itaconate CoA-transferase: DMT42_07685.

The pathway described above: C5-Branched dibasic acid metabolism - Streptomyces actuosus
KEGG pathway sact00660
Class: Metabolism > Carbohydrate metabolism
